L-methionine biosynthesis via de novo pathway in Leptospira tipperaryensis

Class: Amino-acid biosynthesis. Proteins placed by automatic annotation (unreviewed entries).

Sub-pathway: L-homoserine from L-aspartate
Step 1 of 3: aspartate kinase (EC 2.7.2.4). Genes: A0128_03190 (A0A1D7UTT3)
  L-aspartate + ATP = 4-phospho-L-aspartate + ADP [RHEA:23776]
Step 3 of 3: homoserine dehydrogenase (EC 1.1.1.3). Genes: A0128_17390 (A0A1D7V0U1)
  L-homoserine + NADP(+) = L-aspartate 4-semialdehyde + NADPH + H(+) [RHEA:15761]

Sub-pathway: L-methionine from L-homocysteine (MetH route)
Step 1 of 1: methionine synthase (EC 2.1.1.13). Genes: metH (A0128_20705, A0A1D7V3M8)
  (6S)-5-methyl-5,6,7,8-tetrahydrofolate + L-homocysteine = (6S)-5,6,7,8-tetrahydrofolate + L-methionine [RHEA:11172]

Sub-pathway: O-acetyl-L-homoserine from L-homoserine
Step 1 of 1: homoserine O-acetyltransferase (EC 2.3.1.31). Genes: metX (A0128_08825, A0A1D7UWE9)
  L-homoserine + acetyl-CoA = O-acetyl-L-homoserine + CoA [RHEA:13701]

Not placed at a step:
Other members. Genes: A0128_21665 (A0A1D7V466)
